Organism: Eucalyptus grandis
Source: MapMan bin assignment (PLAZA 5.0) (part 2 of 2)

G-Lectin families, continued:
Eucgr.E03649 Eucgr.E03656 Eucgr.E03662 Eucgr.E03663 Eucgr.E03670 Eucgr.E03750 Eucgr.E04087 Eucgr.E04137 Eucgr.E04138 Eucgr.E04147 Eucgr.F00164 Eucgr.F00170 Eucgr.F00845 Eucgr.F00846 Eucgr.F00866 Eucgr.F01024 Eucgr.F01040 Eucgr.F01041 Eucgr.F01042 Eucgr.F01044 Eucgr.F01048 Eucgr.F01049 Eucgr.F01050 Eucgr.F01056 Eucgr.F02284
Eucgr.F02289 Eucgr.F03369 Eucgr.F03371 Eucgr.F03372 Eucgr.F03872 Eucgr.G00941 Eucgr.G00951 Eucgr.H01060 Eucgr.H01063 Eucgr.K00400 Eucgr.K01177 Eucgr.K01182 Eucgr.K03222 Eucgr.K03223 Eucgr.K03230 Eucgr.K03234 Eucgr.K03236 Eucgr.K03350 Eucgr.L01093 Eucgr.L01528 Eucgr.L01531 Eucgr.L01618 Eucgr.L03256 LOC104423433 LOC104423434
LOC104423437 LOC104424826 LOC104426426 LOC104426427 LOC104427304 LOC104427305 LOC104427307 LOC104427311 LOC104427864 LOC104427920 LOC104429191 LOC104429679 LOC104429746 LOC104429949 LOC104429978 LOC104430687 LOC104431257 LOC104434234 LOC104434765 LOC104434766 LOC104434769 LOC104434770 LOC104434771 LOC104434870 LOC104436650
LOC104437028 LOC104437030 LOC104437668 LOC104437669 LOC104438884 LOC104439918 LOC104440044 LOC104440100 LOC104440117 LOC104440137 LOC104440186 LOC104441118 LOC104441119 LOC104441171 LOC104442696 LOC104442699 LOC104442703 LOC104442763 LOC104442771 LOC104444895 LOC104445235 LOC104445253 LOC104445356 LOC104445487 LOC104445488
LOC104445489 LOC104445493 LOC104445498 LOC104445659 LOC104445665 LOC104445883 LOC104445985 LOC104446004 LOC104446005 LOC104446006 LOC104447401 LOC104447403 LOC104447404 LOC104447405 LOC104447406 LOC104447409 LOC104447412 LOC104447414 LOC104447420 LOC104447427 LOC104447435 LOC104447436 LOC104447471 LOC104447475 LOC104447636
LOC104447852 LOC104447853 LOC104447951 LOC104447958 LOC104448374 LOC104448376 LOC104449436 LOC104450179 LOC104450484 LOC104450559 LOC104450560 LOC104450792 LOC104450800 LOC104451132 LOC104451134 LOC104451385 LOC104451390 LOC104451397 LOC104451484 LOC104451485 LOC104451490 LOC104451495 LOC104451834 LOC104451837 LOC104451845
LOC104452031 LOC104452032 LOC104452034 LOC104452093 LOC104452893 LOC104452895 LOC104453490 LOC104454708 LOC104455149 LOC104455152 LOC104456586 LOC108956776

Subgroup 18 (83):
- Eucgr.A00049
- Eucgr.A00293
- Eucgr.A02054
- Eucgr.A02056
- Eucgr.C01607
- Eucgr.C03080
- Eucgr.C03125
- Eucgr.C03141
- Eucgr.F01935
- Eucgr.F04289
- Eucgr.F04291
- Eucgr.F04294
- Eucgr.G02981
- Eucgr.H01363
- Eucgr.H01642
- Eucgr.H01643
- Eucgr.H01648
- Eucgr.H01649
- Eucgr.H03274
- Eucgr.K01465
- Eucgr.K01467
- Eucgr.K01470
- Eucgr.L00407
- Eucgr.L00412
- Eucgr.L02564
- Eucgr.L03402
- LOC104414044 (wall-associated receptor kinase-like 8)
- LOC104414070 (wall-associated receptor kinase-like 8)
- LOC104414077 (wall-associated receptor kinase-like 22)
- LOC104416508 (wall-associated receptor kinase-like 10)
- LOC104416624 (wall-associated receptor kinase-like 10)
- LOC104417141 (wall-associated receptor kinase 3)
- LOC104418633 (wall-associated receptor kinase-like 14)
- LOC104420279 (wall-associated receptor kinase-like 1)
- LOC104424555 (putative wall-associated receptor kinase-like 16)
- LOC104425238 (wall-associated receptor kinase-like 6)
- LOC104425239 (wall-associated receptor kinase-like 9)
- LOC104425540 (wall-associated receptor kinase-like 9)
- LOC104425930 (wall-associated receptor kinase-like 20)
- LOC104426043 (wall-associated receptor kinase-like 22)
- LOC104427358 (wall-associated receptor kinase-like 1)
- LOC104427364 (wall-associated receptor kinase-like 10)
- LOC104427367 (wall-associated receptor kinase-like 5)
- LOC104427371 (wall-associated receptor kinase-like 5)
- LOC104427372 (wall-associated receptor kinase-like 22)
- LOC104427373 (wall-associated receptor kinase-like 5)
- LOC104427375 (wall-associated receptor kinase-like 22)
- LOC104427378 (wall-associated receptor kinase-like 10)
- LOC104427381 (wall-associated receptor kinase-like 1)
- LOC104427735 (wall-associated receptor kinase-like 22)
- LOC104428449 (putative wall-associated receptor kinase-like 16)
- LOC104429559 (wall-associated receptor kinase-like 1)
- LOC104429561 (wall-associated receptor kinase-like 1)
- LOC104430479 (wall-associated receptor kinase 2)
- LOC104431212 (wall-associated receptor kinase 2-like)
- LOC104435444 (wall-associated receptor kinase-like 20)
- LOC104435445 (wall-associated receptor kinase-like 20)
- LOC104435446 (wall-associated receptor kinase-like 20)
- LOC104437896 (wall-associated receptor kinase-like 3)
- LOC104439296 (putative wall-associated receptor kinase-like 16)
- LOC104440005 (wall-associated receptor kinase-like 22)
- LOC104440013 (wall-associated receptor kinase-like 6)
- LOC104440029 (wall-associated receptor kinase-like 1)
- LOC104442507 (wall-associated receptor kinase-like 8)
- LOC104446143 (putative wall-associated receptor kinase-like 16)
- LOC104446147 (wall-associated receptor kinase 5)
- LOC104447335 (wall-associated receptor kinase 2)
- LOC104447342 (putative wall-associated receptor kinase-like 16)
- LOC104448699 (wall-associated receptor kinase-like 14)
- LOC104448973 (wall-associated receptor kinase 2)
- LOC104449038 (wall-associated receptor kinase 2)
- LOC104449039 (wall-associated receptor kinase 1)
- LOC104450893 (putative wall-associated receptor kinase-like 16)
- LOC104451717 (wall-associated receptor kinase 2)
- LOC104451744 (wall-associated receptor kinase 3)
- LOC104451749 (putative wall-associated receptor kinase-like 16)
- LOC104452338 (wall-associated receptor kinase 2)
- LOC104452342 (wall-associated receptor kinase 2)
- LOC104452347 (putative wall-associated receptor kinase-like 16)
- LOC104455878 (wall-associated receptor kinase-like 20)
- LOC104456922 (putative wall-associated receptor kinase-like 16)
- LOC104457233 (wall-associated receptor kinase-like 14)
- LOC104457401 (wall-associated receptor kinase-like 17)

Subgroup 19 (5):
LOC104421072 LOC104432643 LOC104435650 LOC104450728 LOC104454395

Subgroup 20 (1):
LOC104445834

URK families (2):
- LOC104453189 (probable receptor-like protein kinase At1g49730)
- LOC104417054 (probable LRR receptor-like serine/threonine-protein kinase At2g28960)

Subgroup 22 (37):
LOC104436304, LOC104422120, LOC104447867, LOC104443964, LOC104422119, LOC104426215, LOC104421410, Eucgr.G01353, LOC104426354, LOC104432773, LOC104424464, LOC104434236, LOC104440682, LOC104420359, LOC104453754, LOC104426213, LOC104449936, LOC104422166, LOC104424123, LOC104438484, LOC104456556, LOC104456355, LOC104422330, LOC104414610, LOC104416279,
LOC104436397, Eucgr.L02485, LOC104441685, LOC104437300, LOC104425674, LOC104436634, LOC104420970, LOC104424317, LOC104449727, LOC104415695, LOC104445511, LOC104447817

Subgroup 23 (41):
- Eucgr.C01141
- Eucgr.L01483
- LOC104414767 (serine/threonine-protein kinase STY13)
- LOC104415235 (dual specificity protein kinase splA)
- LOC104417051 (probable serine/threonine-protein kinase drkB)
- LOC104417698 (serine/threonine-protein kinase STY13)
- LOC104418545 (serine/threonine-protein kinase STY13)
- LOC104418988 (serine/threonine-protein kinase STY46)
- LOC104419276 (serine/threonine-protein kinase STY13)
- LOC104419607 (serine/threonine-protein kinase STY8)
- LOC104422205 (probable serine/threonine-protein kinase SIS8)
- LOC104424162 (serine/threonine-protein kinase STY13)
- LOC104425026 (integrin-linked protein kinase 1)
- LOC104425106 (serine/threonine-protein kinase STY13)
- LOC104425672 (serine/threonine-protein kinase CTR1)
- LOC104426270 (serine/threonine/tyrosine-protein kinase HT1)
- LOC104430636 (serine/threonine-protein kinase EDR1)
- LOC104430701 (serine/threonine-protein kinase EDR1)
- LOC104430749 (serine/threonine-protein kinase EDR1)
- LOC104433430 (integrin-linked protein kinase 1)
- LOC104434997 (serine/threonine-protein kinase EDR1)
- LOC104435878 (serine/threonine-protein kinase STY13)
- LOC104435879 (serine/threonine-protein kinase STY13)
- LOC104436151 (uncharacterized LOC104436151)
- LOC104436154 (uncharacterized LOC104436154)
- LOC104436295 (probable serine/threonine-protein kinase SIS8)
- LOC104436653 (uncharacterized LOC104436653)
- LOC104437318 (serine/threonine/tyrosine-protein kinase HT1)
- LOC104438755 (uncharacterized LOC104438755)
- LOC104438978 (serine/threonine-protein kinase STY46)
- LOC104440622 (uncharacterized LOC104440622)
- LOC104441308 (probable serine/threonine-protein kinase SIS8)
- LOC104441447 (serine/threonine/tyrosine-protein kinase HT1)
- LOC104445073 (integrin-linked protein kinase 1)
- LOC104445999 (serine/threonine-protein kinase STY8)
- LOC104448033 (serine/threonine-protein kinase CTR1)
- LOC104448681 (uncharacterized LOC104448681)
- LOC104448887 (serine/threonine-protein kinase STY46)
- LOC104449609 (serine/threonine-protein kinase STY8)
- LOC104450198 (calcium/calmodulin-regulated receptor-like kinase 1)
- LOC104453450 (serine/threonine-protein kinase STY46)

MLK families (6):
- LOC104425396 (protein kinase and PP2C-like domain-containing protein)
- LOC104442157 (probable serine/threonine protein kinase IRE3)
- Eucgr.L02445
- LOC104429082 (E3 ubiquitin-protein ligase KEG)
- Eucgr.L01004
- LOC104441681 (serine/threonine-protein kinase ATG1)

Subgroup 25 (5):
- LOC104423031 (inactive protein kinase SELMODRAFT_444075)
- LOC104436503 (inactive protein kinase SELMODRAFT_444075)
- LOC104416498 (inactive protein kinase SELMODRAFT_444075)
- LOC104449956 (inactive protein kinase SELMODRAFT_444075)
- LOC104448697 (inactive protein kinase SELMODRAFT_444075)

Receptor-like (1):
LOC104432485

Receptor-like (4):
- LOC104438599 (calmodulin-binding receptor-like cytoplasmic kinase 3)
- LOC104445409 (calmodulin-binding receptor-like cytoplasmic kinase 3)
- LOC104443426 (calmodulin-binding receptor-like cytoplasmic kinase 2)
- LOC104422414 (calmodulin-binding receptor-like cytoplasmic kinase 1)

Receptor-like (10):
- LOC104442127 (probable serine/threonine-protein kinase At1g01540)
- LOC104441985 (probable receptor-like protein kinase At2g42960)
- LOC104418832 (probable receptor-like serine/threonine-protein kinase At4g34500)
- LOC104448372 (probable serine/threonine-protein kinase At1g01540)
- LOC104447880 (probable serine/threonine-protein kinase At1g01540)
- LOC104456894 (probable receptor-like protein kinase At5g18500)
- LOC104425048 (probable receptor-like protein kinase At2g42960)
- LOC104457115 (probable serine/threonine-protein kinase At1g01540)
- LOC104452638 (probable receptor-like serine/threonine-protein kinase At4g34500)
- LOC104415291 (probable receptor-like protein kinase At5g18500)

Receptor-like (12):
- LOC104435952 (probable receptor-like serine/threonine-protein kinase At5g57670)
- LOC104444071 (probable receptor-like serine/threonine-protein kinase At5g57670)
- LOC104418082 (putative proline-rich receptor-like protein kinase PERK11)
- LOC104414945 (receptor-like cytosolic serine/threonine-protein kinase RBK2)
- LOC104418339 (receptor-like cytosolic serine/threonine-protein kinase RBK1)
- LOC104415738 (receptor-like cytosolic serine/threonine-protein kinase RBK1)
- LOC104457070 (receptor-like cytosolic serine/threonine-protein kinase RBK2)
- LOC104418943 (serine/threonine-protein kinase CDG1)
- LOC104437447 (probable receptor-like serine/threonine-protein kinase At5g57670)
- LOC104415513 (receptor-like cytosolic serine/threonine-protein kinase RBK2)
- LOC104449702 (probable serine/threonine-protein kinase PBL7)
- LOC104422136 (probable serine/threonine-protein kinase PBL7)

RLCK-VII receptor-like families (45):
- Eucgr.C03327
- Eucgr.K02463
- Eucgr.L02048
- LOC104415089 (serine/threonine-protein kinase PBL27)
- LOC104415408 (probable serine/threonine-protein kinase PIX13)
- LOC104415649 (serine/threonine-protein kinase PBS1)
- LOC104419036 (probable serine/threonine-protein kinase PIX13)
- LOC104419577 (probable serine/threonine-protein kinase PIX13)
- LOC104420883 (receptor-like cytoplasmic kinase 176)
- LOC104421423 (probable serine/threonine-protein kinase PBL2)
- LOC104421779 (serine/threonine-protein kinase PCRK1)
- LOC104421828 (probable serine/threonine-protein kinase PBL7)
- LOC104422273 (probable serine/threonine-protein kinase PBL16)
- LOC104422555 (probable serine/threonine-protein kinase PIX7)
- LOC104423869 (probable serine/threonine-protein kinase PBL5)
- LOC104425076 (serine/threonine-protein kinase PCRK1)
- LOC104425969 (probable serine/threonine-protein kinase PBL3)
- LOC104426523 (probable serine/threonine-protein kinase PBL7)
- LOC104427995 (probable serine/threonine-protein kinase PBL26)
- LOC104430495 (probable serine/threonine-protein kinase PIX13)
- LOC104432730 (serine/threonine-protein kinase PCRK1)
- LOC104432731 (probable serine/threonine-protein kinase PBL9)
- LOC104432811 (probable serine/threonine-protein kinase PBL7)
- LOC104432913 (probable serine/threonine-protein kinase PBL28)
- LOC104433418 (probable serine/threonine-protein kinase PBL8)
- LOC104433555 (probable serine/threonine-protein kinase PBL28)
- LOC104433608 (probable serine/threonine-protein kinase PBL3)
- LOC104433709 (serine/threonine-protein kinase PBS1)
- LOC104433909 (probable serine/threonine-protein kinase PBL3)
- LOC104435881 (probable serine/threonine-protein kinase PBL17)
- LOC104436409 (serine/threonine-protein kinase RIPK)
- LOC104436578 (probable serine/threonine-protein kinase PBL11)
- LOC104436822 (probable serine/threonine-protein kinase PIX7)
- LOC104437994 (serine/threonine-protein kinase RIPK)
- LOC104441337 (probable serine/threonine-protein kinase PBL19)
- LOC104443600 (probable serine/threonine-protein kinase PBL19)
- LOC104444199 (probable serine/threonine-protein kinase PBL15)
- LOC104448935 (probable serine/threonine-protein kinase PIX13)
- LOC104448936 (probable serine/threonine-protein kinase PBL21)
- LOC104450227 (probable serine/threonine-protein kinase PBL23)
- LOC104450984 (putative receptor-like protein kinase At1g72540)
- LOC104452131 (probable serine/threonine-protein kinase PIX13)
- LOC104453475 (probable serine/threonine-protein kinase PIX13)
- LOC104453983 (probable serine/threonine-protein kinase PIX7)
- LOC104454298 (receptor-like cytoplasmic kinase 176)

RLCK-VIII receptor-like families (6):
LOC104425503 LOC104446077 LOC104434486 LOC104432890 LOC104456273 Eucgr.A00250

RLCK-IX receptor-like families (22):
Eucgr.E00131, Eucgr.F04037, LOC104425845, LOC104426942, LOC104432741, LOC104436451, LOC104438962, LOC104439554, LOC104442109, LOC104443433, LOC104443434, LOC104443436, LOC104445896, LOC104445898, LOC104445899, LOC104445902, LOC104445903, LOC104448559, LOC104449913, LOC104452041, LOC104452265, LOC104453520

Subgroup 33 (5):
- LOC104415160 (probable leucine-rich repeat receptor-like protein kinase At5g63930)
- LOC104426591 (LRR receptor kinase SERK2)
- LOC104442244 (LRR receptor-like serine/threonine-protein kinase GSO1)
- LOC104443726 (leucine-rich repeat receptor-like serine/threonine-protein kinase At1g17230)
- LOC104444367 (LRR receptor kinase SERK2)

Receptor-like (3):
- LOC104450614 (probable receptor-like protein kinase At1g80640)
- LOC104437631 (probable receptor-like protein kinase At1g80640)
- LOC104436993 (probable receptor-like protein kinase At1g80640)

Receptor-like (3):
- LOC104452259 (putative receptor-like protein kinase At1g80870)
- LOC104446262 (receptor-like serine/threonine-protein kinase At2g45590)
- LOC104424360 (receptor-like serine/threonine-protein kinase At4g25390)

Receptor-like (8):
LOC104426405, LOC104433092, LOC104441746, LOC104443450, LOC104443804, LOC104444515, LOC104448911, LOC104453460

Receptor-like (5):
LOC104439223, LOC104442311, LOC104444170, LOC104444171, LOC104444172

Receptor-like (3):
- LOC104423183 (PTI1-like tyrosine-protein kinase At3g15890)
- LOC104424362 (PTI1-like tyrosine-protein kinase At3g15890)
- LOC104439679 (PTI1-like tyrosine-protein kinase At3g15890)

Receptor-like (3):
Eucgr.C02356, LOC104437411, LOC104439632

Subgroup 40 (6):
LOC104422879, LOC104424221, LOC104441432, LOC104445315, LOC104445756, LOC104456697

LRR-VI families (11):
Eucgr.L02854, Eucgr.L03283, LOC104417009, LOC104419153, LOC104421170, LOC104425294, LOC104432624, LOC104441765, LOC104445015, LOC104453972, LOC104455910

Subgroup 42 (7):
- LOC104441839 (probable LRR receptor-like serine/threonine-protein kinase At1g12460)
- Eucgr.F03308
- LOC104454466 (probable LRR receptor-like serine/threonine-protein kinase IRK)
- LOC104445018 (calmodulin-binding receptor kinase CaMRLK)
- LOC104436093 (probable LRR receptor-like serine/threonine-protein kinase At2g24230)
- LOC104419674 (probable LRR receptor-like serine/threonine-protein kinase At4g36180)
- LOC104432400 (leucine-rich repeat receptor-like protein kinase PXC2)

LRR-VIII families (77):
LOC104451012, Eucgr.F04301, LOC104445062, Eucgr.F01312, LOC104448580, LOC104452433, Eucgr.F01359, LOC104445058, LOC104452437, LOC104425451, Eucgr.F01313, Eucgr.B00960, Eucgr.D00419, Eucgr.F01353, Eucgr.K01759, LOC104434812, LOC104448576, LOC104441547, LOC104427581, LOC104451008, LOC104433467, LOC104433480, LOC104445059, LOC104451555, LOC104427329,
Eucgr.F04180, Eucgr.F01362, LOC104432946, Eucgr.K01743, LOC104433452, Eucgr.K01762, Eucgr.K01987, Eucgr.K01793, LOC104432933, Eucgr.B00894, Eucgr.G01055, Eucgr.F04434, LOC104451591, LOC104452300, Eucgr.L01382, LOC104440859, Eucgr.G00041, Eucgr.F01332, Eucgr.L02548, LOC104445060, LOC104433495, LOC104434575, LOC104452390, LOC104430812, Eucgr.L01594,
LOC104434155, LOC104452438, Eucgr.F01360, LOC104447598, LOC104451011, Eucgr.F01357, LOC104448601, LOC104433485, LOC104450815, LOC104448577, Eucgr.F01346, LOC104451009, LOC104451553, LOC104451556, Eucgr.F01343, Eucgr.K02000, LOC104432910, Eucgr.K01781, LOC104452436, LOC104440860, LOC104434558, Eucgr.L01787, LOC104454310, Eucgr.E02844, LOC104422339,
Eucgr.G00038, Eucgr.F04430

Subgroup 44 (9):
Eucgr.H02591 LOC104421346 Eucgr.B02699 LOC104414259 LOC104422187 LOC104447007 LOC104455995 LOC104417058 LOC104414265

MapMan bin: Protein modification > phosphorylation > TKL protein kinase superfamily
Identifier: 18.4.1
Parent bin: Protein modification > phosphorylation
Child terms with annotated genes: Protein modification > phosphorylation > TKL protein kinase superfamily > protein kinase (LRR-I) (8); Protein modification > phosphorylation > TKL protein kinase superfamily > LRR-X protein kinase families (19); Protein modification > phosphorylation > TKL protein kinase superfamily > protein kinase (LRR-XI) (33); Protein modification > phosphorylation > TKL protein kinase superfamily > protein kinase (LRR-XII) (202); Protein modification > phosphorylation > TKL protein kinase superfamily > LRR-XIII protein kinase families (5); Protein modification > phosphorylation > TKL protein kinase superfamily > protein kinase (LRR-XIV) (2); Protein modification > phosphorylation > TKL protein kinase superfamily > protein kinase (LRR-XV) (17); Protein modification > phosphorylation > TKL protein kinase superfamily > protein kinase (CrlRLK1) (34); Protein modification > phosphorylation > TKL protein kinase superfamily > protein kinase (DUF26) (95); Protein modification > phosphorylation > TKL protein kinase superfamily > protein kinase (Extensin) (6); Protein modification > phosphorylation > TKL protein kinase superfamily > protein kinase (L-lectin) (113); Protein modification > phosphorylation > TKL protein kinase superfamily > protein kinase (LRR-II) (10); Protein modification > phosphorylation > TKL protein kinase superfamily > protein kinase (LRK10-1-like) (28); Protein modification > phosphorylation > TKL protein kinase superfamily > protein kinase (LysM) (23); Protein modification > phosphorylation > TKL protein kinase superfamily > protein kinase (PERK) (11); Protein modification > phosphorylation > TKL protein kinase superfamily > protein kinase (RKF3) (7); Protein modification > phosphorylation > TKL protein kinase superfamily > G-Lectin protein kinase families (187); Protein modification > phosphorylation > TKL protein kinase superfamily > protein kinase (WAK/WAKL) (83); Protein modification > phosphorylation > TKL protein kinase superfamily > protein kinase (Crinkly-like) (5); Protein modification > phosphorylation > TKL protein kinase superfamily > protein kinase (C-Lectin) (1); Protein modification > phosphorylation > TKL protein kinase superfamily > URK kinase families (2); Protein modification > phosphorylation > TKL protein kinase superfamily > protein kinase (LRR-III) (37); Protein modification > phosphorylation > TKL protein kinase superfamily > protein kinase (MAP3K-RAF) (41); Protein modification > phosphorylation > TKL protein kinase superfamily > MLK protein kinase families (6); Protein modification > phosphorylation > TKL protein kinase superfamily > protein kinase (PERK-related) (5); Protein modification > phosphorylation > TKL protein kinase superfamily > receptor-like protein kinase (RLCK-II) (1); Protein modification > phosphorylation > TKL protein kinase superfamily > receptor-like protein kinase (RLCK-IV) (4); Protein modification > phosphorylation > TKL protein kinase superfamily > receptor-like protein kinase (RLCK-V) (10); Protein modification > phosphorylation > TKL protein kinase superfamily > receptor-like protein kinase (RLCK-VI) (12); Protein modification > phosphorylation > TKL protein kinase superfamily > RLCK-VII receptor-like protein kinase families (45); Protein modification > phosphorylation > TKL protein kinase superfamily > RLCK-VIII receptor-like protein kinase families (6); Protein modification > phosphorylation > TKL protein kinase superfamily > RLCK-IX receptor-like protein kinase families (22); Protein modification > phosphorylation > TKL protein kinase superfamily > protein kinase (LRR-IV) (5); Protein modification > phosphorylation > TKL protein kinase superfamily > receptor-like protein kinase (RLCK-X) (3); Protein modification > phosphorylation > TKL protein kinase superfamily > receptor-like protein kinase (RLCK-XI) (3); Protein modification > phosphorylation > TKL protein kinase superfamily > receptor-like protein kinase (RLCK-XII) (8); Protein modification > phosphorylation > TKL protein kinase superfamily > receptor-like protein kinase (RLCK-XIII) (5); Protein modification > phosphorylation > TKL protein kinase superfamily > receptor-like protein kinase (RLCK-XV) (3); Protein modification > phosphorylation > TKL protein kinase superfamily > receptor-like protein kinase (RLCK-Os) (3); Protein modification > phosphorylation > TKL protein kinase superfamily > protein kinase (LRR-V) (6); Protein modification > phosphorylation > TKL protein kinase superfamily > LRR-VI protein kinase families (11); Protein modification > phosphorylation > TKL protein kinase superfamily > protein kinase (LRR-VII) (7); Protein modification > phosphorylation > TKL protein kinase superfamily > LRR-VIII protein kinase families (77); Protein modification > phosphorylation > TKL protein kinase superfamily > protein kinase (LRR-IX) (9)
